Peptidoglycan biosynthesis - Skermanella mucosa
KEGG pathway smuc00550
Organism: Skermanella mucosa (Prokaryotes > Bacteria > Alphaproteobacteria > Skermanella)
Derived from the reference map by orthology, which does not show that the pathway is active here.
Class: Metabolism > Glycan biosynthesis and metabolism

Peptidoglycan is a macromolecule made of long aminosugar strands cross-linked by short peptides. It forms the cell wall in bacteria surrounding the cytoplasmic membrane. The glycan strands are typically comprised of repeating N-acetylglucosamine (GlcNAc) and N-acetylmuramic acid (MurNAc) disaccharides. Each MurNAc is linked to a peptide of three to five amino acid residues. Disaccharide subunits are first assembled on the cytoplasmic side of the bacterial membrane on a polyisoprenoid anchor (lipid I and II). Polymerization of disaccharide subunits by transglycosylases and cross-linking of glycan strands by transpeptidases occur on the other side of the membrane. Bacterial cell wall biosynthesis inhibitors form a major class of antibiotics.

Reactions:
- UDP-N-acetyl-alpha-D-glucosamine => UDP-N-acetyl-3-(1-carboxyvinyl)-D-glucosamine. Phosphoenolpyruvate + UDP-N-acetyl-alpha-D-glucosamine <=> UDP-N-acetyl-3-(1-carboxyvinyl)-D-glucosamine + Orthophosphate (R00660, EC 2.5.1.7). Catalysed by UDP-N-acetylglucosamine 1-carboxyvinyltransferase: murA (JL100_004860), JL100_006725.
- UDP-N-acetyl-3-(1-carboxyvinyl)-D-glucosamine => UDP-N-acetylmuramate. UDP-N-acetylmuramate + NAD+ <=> UDP-N-acetyl-3-(1-carboxyvinyl)-D-glucosamine + NADH + H+ (R03191, EC 1.3.1.98). Catalysed by UDP-N-acetylmuramate dehydrogenase: murB (JL100_006720), murB (JL100_020760).
- UDP-N-acetylmuramate => UDP-N-acetylmuramoyl-L-alanine. ATP + UDP-N-acetylmuramate + L-Alanine <=> ADP + Orthophosphate + UDP-N-acetylmuramoyl-L-alanine (R03193, EC 6.3.2.8). Catalysed by UDP-N-acetylmuramate--alanine ligase: murC (JL100_020755).
- UDP-N-acetylmuramoyl-L-alanine => UDP-N-acetylmuramoyl-L-alanyl-D-glutamate. ATP + UDP-N-acetylmuramoyl-L-alanine + D-Glutamate <=> ADP + Orthophosphate + UDP-N-acetylmuramoyl-L-alanyl-D-glutamate (R02783, EC 6.3.2.9). Catalysed by UDP-N-acetylmuramoylalanine--D-glutamate ligase: murD (JL100_020740).
- UDP-N-acetylmuramoyl-L-alanyl-gamma-D-glutamyl-L-lysine + D-Alanyl-D-alanine => UDPMurNAc(oyl-L-Ala-D-gamma-Glu-L-Lys-D-Ala-D-Ala). ATP + UDP-N-acetylmuramoyl-L-alanyl-gamma-D-glutamyl-L-lysine + D-Alanyl-D-alanine <=> ADP + Orthophosphate + UDPMurNAc(oyl-L-Ala-D-gamma-Glu-L-Lys-D-Ala-D-Ala) (R04573, EC 6.3.2.10). Catalysed by UDP-N-acetylmuramoyl-tripeptide--D-alanyl-D-alanine ligase: JL100_020730.
- UDPMurNAc(oyl-L-Ala-D-gamma-Glu-L-Lys-D-Ala-D-Ala) + di-trans,poly-cis-Undecaprenyl phosphate => MurAc(oyl-L-Ala-D-gamma-Glu-L-Lys-D-Ala-D-Ala)-diphospho-undecaprenol. UDPMurNAc(oyl-L-Ala-D-gamma-Glu-L-Lys-D-Ala-D-Ala) + di-trans,poly-cis-Undecaprenyl phosphate <=> UMP + MurAc(oyl-L-Ala-D-gamma-Glu-L-Lys-D-Ala-D-Ala)-diphospho-undecaprenol (R05629, EC 2.7.8.13). Catalysed by phospho-N-acetylmuramoyl-pentapeptide-transferase: mraY (JL100_020735).
- MurAc(oyl-L-Ala-D-gamma-Glu-L-Lys-D-Ala-D-Ala)-diphospho-undecaprenol => Undecaprenyl-diphospho-N-acetylmuramoyl-(N-acetylglucosamine)-L-alanyl-gamma-D-glutamyl-L-lysyl-D-alanyl-D-alanine. MurAc(oyl-L-Ala-D-gamma-Glu-L-Lys-D-Ala-D-Ala)-diphospho-undecaprenol + UDP-N-acetyl-alpha-D-glucosamine <=> Undecaprenyl-diphospho-N-acetylmuramoyl-(N-acetylglucosamine)-L-alanyl-gamma-D-glutamyl-L-lysyl-D-alanyl-D-alanine + UDP (R05662, EC 2.4.1.227). Catalysed by UDP-N-acetylglucosamine--N-acetylmuramyl-(pentapeptide) pyrophosphoryl-undecaprenol N-acetylglucosamine transferase: murG (JL100_020750).
- UDP-N-acetylmuramoyl-L-alanyl-D-glutamate => UDP-N-acetylmuramoyl-L-alanyl-gamma-D-glutamyl-meso-2,6-diaminopimelate. ATP + UDP-N-acetylmuramoyl-L-alanyl-D-glutamate + meso-2,6-Diaminoheptanedioate <=> ADP + Orthophosphate + UDP-N-acetylmuramoyl-L-alanyl-gamma-D-glutamyl-meso-2,6-diaminopimelate (R02788, EC 6.3.2.13). Catalysed by UDP-N-acetylmuramoyl-L-alanyl-D-glutamate--2,6-diaminopimelate ligase: JL100_020725.
- UDP-N-acetylmuramoyl-L-alanyl-gamma-D-glutamyl-meso-2,6-diaminopimelate + D-Alanyl-D-alanine => UDP-N-acetylmuramoyl-L-alanyl-D-glutamyl-6-carboxy-L-lysyl-D-alanyl-D-alanine. ATP + UDP-N-acetylmuramoyl-L-alanyl-gamma-D-glutamyl-meso-2,6-diaminopimelate + D-Alanyl-D-alanine <=> ADP + Orthophosphate + UDP-N-acetylmuramoyl-L-alanyl-D-glutamyl-6-carboxy-L-lysyl-D-alanyl-D-alanine (R04617, EC 6.3.2.10). Catalysed by UDP-N-acetylmuramoyl-tripeptide--D-alanyl-D-alanine ligase: JL100_020730.
- UDP-N-acetylmuramoyl-L-alanyl-D-glutamyl-6-carboxy-L-lysyl-D-alanyl-D-alanine + di-trans,poly-cis-Undecaprenyl phosphate => Undecaprenyl-diphospho-N-acetylmuramoyl-L-alanyl-D-glutamyl-meso-2,6-diaminopimeloyl-D-alanyl-D-alanine. UDP-N-acetylmuramoyl-L-alanyl-D-glutamyl-6-carboxy-L-lysyl-D-alanyl-D-alanine + di-trans,poly-cis-Undecaprenyl phosphate <=> UMP + Undecaprenyl-diphospho-N-acetylmuramoyl-L-alanyl-D-glutamyl-meso-2,6-diaminopimeloyl-D-alanyl-D-alanine (R05630, EC 2.7.8.13). Catalysed by phospho-N-acetylmuramoyl-pentapeptide-transferase: mraY.
- Undecaprenyl-diphospho-N-acetylmuramoyl-L-alanyl-D-glutamyl-meso-2,6-diaminopimeloyl-D-alanyl-D-alanine => Undecaprenyl-diphospho-N-acetylmuramoyl-(N-acetylglucosamine)-L-alanyl-D-glutamyl-meso-2,6-diaminopimeloyl-D-alanyl-D-alanine. Undecaprenyl-diphospho-N-acetylmuramoyl-L-alanyl-D-glutamyl-meso-2,6-diaminopimeloyl-D-alanyl-D-alanine + UDP-N-acetyl-alpha-D-glucosamine <=> Undecaprenyl-diphospho-N-acetylmuramoyl-(N-acetylglucosamine)-L-alanyl-D-glutamyl-meso-2,6-diaminopimeloyl-D-alanyl-D-alanine + UDP (R05032, EC 2.4.1.227). Catalysed by UDP-N-acetylglucosamine--N-acetylmuramyl-(pentapeptide) pyrophosphoryl-undecaprenol N-acetylglucosamine transferase: murG.
- UDP-N-acetyl-3-(1-carboxyvinyl)-D-glucosamine => UDP-N-acetylmuramate. UDP-N-acetylmuramate + NADP+ <=> UDP-N-acetyl-3-(1-carboxyvinyl)-D-glucosamine + NADPH + H+ (R03192, EC 1.3.1.98). Catalysed by UDP-N-acetylmuramate dehydrogenase: murB.
- D-Alanine <=> D-Alanyl-D-alanine. ATP + 2 D-Alanine <=> ADP + Orthophosphate + D-Alanyl-D-alanine (R01150, EC 6.3.2.4). Catalysed by D-alanine-D-alanine ligase: JL100_020765.
- trans,trans-Farnesyl diphosphate => di-trans,poly-cis-Undecaprenyl diphosphate. trans,trans-Farnesyl diphosphate + 8 Isopentenyl diphosphate <=> di-trans,poly-cis-Undecaprenyl diphosphate + 8 Diphosphate (R06447, EC 2.5.1.31). Catalysed by undecaprenyl diphosphate synthase: JL100_014505.
- di-trans,poly-cis-Undecaprenyl diphosphate => di-trans,poly-cis-Undecaprenyl phosphate. di-trans,poly-cis-Undecaprenyl diphosphate + H2O <=> di-trans,poly-cis-Undecaprenyl phosphate + Orthophosphate (R05627, EC 3.6.1.27). Catalysed by undecaprenyl-diphosphatase: JL100_008040.

Other genes on the map:
- mtgA (JL100_017130): monofunctional biosynthetic peptidoglycan transglycosylase [K03814; EC 2.4.99.28]
- JL100_007685: penicillin-binding protein 1A [K05366; EC 2.4.99.28, 3.4.16.4]
- JL100_028275: penicillin-binding protein 1A [K05366; EC 2.4.99.28, 3.4.16.4]
- ftsW (JL100_020745): putative lipid II flippase FtsW [K03588; EC 2.4.99.28]
- rodA (JL100_003925): rod shape-determining protein RodA [K05837; EC 2.4.99.28]
- mrdA (JL100_003930): penicillin-binding protein 2 [K05515; EC 3.4.16.4]
- JL100_020720: penicillin-binding protein 2 [K03587; EC 3.4.16.4]
- JL100_012095: D-alanyl-D-alanine carboxypeptidase [K07258; EC 3.4.16.4]
- JL100_019790: D-alanyl-D-alanine carboxypeptidase [K07258; EC 3.4.16.4]
- JL100_023485: serine hydrolase [K07258; EC 3.4.16.4]

Compounds on the reference map, across all species:
UDP-N-acetyl-alpha-D-glucosamine; D-Alanine; trans,trans-Farnesyl diphosphate; UDP-N-acetylmuramoyl-L-alanyl-D-glutamate; D-Alanyl-D-alanine; UDP-N-acetylmuramate; UDP-N-acetylmuramoyl-L-alanine; di-trans,poly-cis-Undecaprenyl diphosphate; UDP-N-acetyl-3-(1-carboxyvinyl)-D-glucosamine; UDPMurNAc(oyl-L-Ala-D-gamma-Glu-L-Lys-D-Ala-D-Ala); MurAc(oyl-L-Ala-D-gamma-Glu-L-Lys-D-Ala-D-Ala)-diphospho-undecaprenol; UDP-N-acetylmuramoyl-L-alanyl-gamma-D-glutamyl-meso-2,6-diaminopimelate; UDP-N-acetylmuramoyl-L-alanyl-D-glutamyl-6-carboxy-L-lysyl-D-alanyl-D-alanine; UDP-N-acetylmuramoyl-L-alanyl-gamma-D-glutamyl-L-lysine; Undecaprenyl-diphospho-N-acetylmuramoyl-(N-acetylglucosamine)-L-alanyl-gamma-D-glutamyl-L-lysyl-D-alanyl-D-alanine; Undecaprenyl-diphospho-N-acetylmuramoyl-(N-acetylglucosamine)-L-alanyl-D-isoglutaminyl-L-lysyl-D-alanyl-D-alanine; Undecaprenyl-diphospho-N-acetylmuramoyl-(N-acetylglucosamine)-L-alanyl-D-isoglutaminyl-L-lysyl-(glycyl)5-D-alanyl-D-alanine; Crosslinked peptidoglycan; Undecaprenyl-diphospho-N-acetylmuramoyl-L-alanyl-D-glutamyl-meso-2,6-diaminopimeloyl-D-alanyl-D-alanine; Undecaprenyl-diphospho-N-acetylmuramoyl-(N-acetylglucosamine)-L-alanyl-D-glutamyl-meso-2,6-diaminopimeloyl-D-alanyl-D-alanine; Undecaprenyl-diphospho-N-acetylmuramoyl-(N-acetylglucosamine)-L-alanyl-D-isoglutaminyl-L-lysyl-(glycyl)-D-alanyl-D-alanine; Undecaprenyl-diphospho-N-acetylmuramoyl-(N-acetylglucosamine)-L-alanyl-D-isoglutaminyl-L-lysyl-(glycyl)3-D-alanyl-D-alanine; Undecaprenyl-diphospho-N-acetylmuramoyl-(N-acetylglucosamine)-L-alanyl-gamma-D-glutamyl-L-lysyl-(L-alanyl-L-alanyl)-D-alanyl-D-alanine; Undecaprenyl-diphospho-N-acetylmuramoyl-(N-acetylglucosamine)-L-alanyl-gamma-D-glutamyl-L-lysyl-(L-alanyl)-D-alanyl-D-alanine; di-trans,poly-cis-Undecaprenyl phosphate; di-trans,poly-cis-Undecaprenol; UDP-N-acetyl-alpha-D-muramoyl-L-alanyl-L-glutamate

Related pathways:
- D-Amino acid metabolism; Amino sugar and nucleotide sugar metabolism; Terpenoid backbone biosynthesis
